Endocytosis - Panthera pardus (leopard)
KEGG pathway ppad04144
Organism: Panthera pardus (leopard) (Eukaryotes > Animals > Mammals > Carnivora)
The steps and any description are KEGG's general ones. This genome's genes are matched to them by orthology.
Class: Cellular Processes > Transport and catabolism

Endocytosis is a mechanism for cells to remove ligands, nutrients, and plasma membrane (PM) proteins, and lipids from the cell surface, bringing them into the cell interior. Transmembrane proteins entering through clathrin-dependent endocytosis (CDE) have sequences in their cytoplasmic domains that bind to the APs (adaptor-related protein complexes) and enable their rapid removal from the PM. In addition to APs and clathrin, there are numerous accessory proteins including dynamin. Depending on the various proteins that enter the endosome membrane, these cargoes are sorted to distinct destinations. Some cargoes, such as nutrient receptors, are recycled back to the PM. Ubiquitylated membrane proteins, such as activated growth-factor receptors, are sorted into intraluminal vesicles and eventually end up in the lysosome lumen via multivesicular endosomes (MVEs). There are distinct mechanisms of clathrin-independent endocytosis (CIE) depending upon the cargo and the cell type.

Interactions and regulation (reference wiring, genes placed by orthology)
* Key: -> activation, -| inhibition, => induced expression, =| repressed expression, --- binding, -+- dissociation, ..> indirect effect, -/- lost interaction, ... state change.
* TGFBR1/TGFBR2 phosphorylates SMAD2/SMAD3
* the complex of SH3KBP1 + SH3GL2 group (SH3GL2, SH3GL1, SH3GL3, SH3GLB1, SH3GLB2) + CBL/CBLB/CBLC --- EGFR group (EGFR, PDGFRA, FGFR2, FGFR3, FGFR4, IGF1R)
* the complex of EPN2 group (EPN2, EPN3, EPN1, 109261804 [EPN]) + EPS15L1/EPS15 --- EGFR group
* the complex of CLTA group (CLTA, CLTB, CLTC, CLTCL1) + AP2A1 group (AP2A1, AP2A2, AP2B1, AP2M1, AP2S1) --- EHD2
* CBL group (CBL, CBLB, CBLC, NEDD4, NEDD4L, MDM2, TRAF6, RNF41, ITCH, SMURF1, SMURF2, WWP1) ubiquitinates EGFR group
* the complex of LDLRAP1 + DAB2 --- LDLR
* The complex of GRK7 group (GRK7, GRK1, GRK2, GRK3, GRK6, GRK4, GRK5) + ARRB2/ARRB1 phosphorylates CXCR1 group (CXCR1, CXCR2, CXCR4, 109247710 [CCR5])
* RHOA --- IL2RA/IL2RB/IL2RG
* SRC phosphorylates CAV1/CAV2/CAV3
* EHD3 --- RBSN
* RBSN --- RAB4A; EHD1
* RAB4A --- RUFY2/RUFY1
* EHD1 --- RAB11FIP1/RAB11FIP5/RAB11FIP2
* RAB11FIP1/RAB11FIP5/RAB11FIP2 --- RAB11A/RAB11B
* VPS45 --- RBSN
* CHMP5 --- VPS4A/VPS4B
* VPS4A/VPS4B --- VTA1
* CHMP7 --- CHMP4A/CHMP4B/CHMP4C
* CHMP4A/CHMP4B/CHMP4C --- PDCD6IP
* CHMP1A/CHMP1B --- the complex of VPS4A/VPS4B + VTA1; CHMP2A/CHMP2B
* HGS --- STAM2/STAM
* MVB12A/MVB12B --- PDCD6IP

Genes
* ARFGAP2 (109245110): ADP-ribosylation factor GTPase-activating protein 2 isoform X1 [K12493]
* IGF2R (109245394): cation-independent mannose-6-phosphate receptor [K06564]
* CHMP1A (109245518): charged multivesicular body protein 1a [K12197]
* EPN2 (109245790): epsin-2 isoform X1 [K12471]
* ACAP1 (109245964): arf-GAP with coiled-coil, ANK repeat and PH domain-containing protein 1 isoform X1 [K12489]
* ARRB2 (109246096): beta-arrestin-2 [K04439]
* PLD2 (109246097): phospholipase D2 [K01115; EC 3.1.4.4]
* RABEP1 (109246100): rab GTPase-binding effector protein 1 [K12480]
* SH3GLB1 (109246216): endophilin-B1 isoform X1 [K11248]
* ARAP2 (109246510): arf-GAP with Rho-GAP domain, ANK repeat and PH domain-containing protein 2 isoform X1 [K18440]
* VPS37C (109246531): vacuolar protein sorting-associated protein 37C [K12185]
* SNX32 (109246759): sorting nexin-32 isoform X1 [K17920]
* 109246777: vegetative cell wall protein gp1-like [K23612]
* GRK2 (109246837): beta-adrenergic receptor kinase 1 [K00910; EC 2.7.11.15]
* EHD1 (109246984): EH domain-containing protein 1 [K12483]
* SH3GL2 (109247072): endophilin-A1 [K11247]
* EPN3 (109247283): epsin-3 isoform X1 [K12471]
* SNF8 (109247337): vacuolar-sorting protein SNF8 isoform X1 [K12188]
* WIPF2 (109247446): WAS/WASL-interacting protein family member 2 isoform X1 [K19475]
* RAB8A (109247530): ras-related protein Rab-8A [K07901]
* EPS15L1 (109247539): epidermal growth factor receptor substrate 15-like 1 isoform X1 [K12472]
* MVB12A (109247572): multivesicular body subunit 12A isoform X1 [K12186]
* 109247710: C-C chemokine receptor type 5 [K04180]
* RHOA (109247805): transforming protein RhoA [K04513]
* SMAP1 (109248208): stromal membrane-associated protein 1 isoform X1 [K12486]
* CAPZA2 (109248388): F-actin-capping protein subunit alpha-2 [K10364]
* CAV1 (109248391): caveolin-1 isoform X1 [K06278]
* CAV2 (109248392): caveolin-2 isoform X1 [K12958]
* RAB31 (109248641): ras-related protein Rab-31 [K07891]
* PDCD6IP (109248713): programmed cell death 6-interacting protein isoform X1 [K12200]
* RAB4A (109248961): ras-related protein Rab-4A isoform X1 [K07879]
* ARF3 (109249052): ADP-ribosylation factor 3 [K07938]
* 109249533: MHC class I antigen [K06751]
* 109249536: MHC class I antigen [K06751]
* SH3GLB2 (109250052): endophilin-B2 isoform X1 [K21269]
* DNM1 (109250082): dynamin-1 isoform X1 [K01528; EC 3.6.5.5]
* PIP5KL1 (109250105): phosphatidylinositol 4-phosphate 5-kinase-like protein 1 [K13712; EC 2.7.1.68]
* MVB12B (109250158): multivesicular body subunit 12B isoform X1 [K12186]
* ARPC5L (109250175): actin-related protein 2/3 complex subunit 5-like protein [K05754]
* VPS26B (109250407): vacuolar protein sorting-associated protein 26B [K18466]
* CYTH3 (109251195): cytohesin-3 isoform X1 [K18441]
* SMURF1 (109251227): E3 ubiquitin-protein ligase SMURF1 isoform X1 [K04678; EC 2.3.2.26]
* ARPC1A (109251231): actin-related protein 2/3 complex subunit 1A [K05757]
* ARPC1B (109251233): actin-related protein 2/3 complex subunit 1B [K05757]
* TGFBR2 (109251365): TGF-beta receptor type-2 [K04388; EC 2.7.11.30]
* PARD6G (109251732): partitioning defective 6 homolog gamma [K06093]
* RAB11FIP4 (109251891): rab11 family-interacting protein 4 isoform X1 [K12485]
* AP2B1 (109251948): AP-2 complex subunit beta isoform X1 [K11825]
* CHMP5 (109252042): charged multivesicular body protein 5 [K12198]
* PSD2 (109252158): PH and SEC7 domain-containing protein 2 isoform X1 [K12494]
* ARAP3 (109252207): arf-GAP with Rho-GAP domain, ANK repeat and PH domain-containing protein 3 isoform X1 [K12490]
* AGAP3 (109252380): arf-GAP with GTPase, ANK repeat and PH domain-containing protein 3 isoform X1 [K12491]
* DNM3 (109252388): dynamin-3 isoform X1 [K01528; EC 3.6.5.5]
* ACTR3B (109252409): actin-related protein 3B isoform X1 [K18584]
* VTA1 (109252547): vacuolar protein sorting-associated protein VTA1 homolog [K12199]
* CYTH2 (109252878): cytohesin-2 [K18441]
* AP2A1 (109253031): LOW QUALITY PROTEIN: AP-2 complex subunit alpha-1 [K11824]
* EHD2 (109253153): EH domain-containing protein 2 [K12469]
* AP2S1 (109253183): AP-2 complex subunit sigma [K11827]
* CBLC (109253261): E3 ubiquitin-protein ligase CBL-C isoform X1 [K22518; EC 2.3.2.27]
* SNX6 (109253333): sorting nexin-6 [K17920]
* ARFGAP1 (109253414): ADP-ribosylation factor GTPase-activating protein 1 isoform X1 [K12492]
* 109253418: basic proline-rich protein-like [K23612]
* RAB22A (109253474): ras-related protein Rab-22A isoform X1 [K07891]
* GRK3 (109253514): beta-adrenergic receptor kinase 2 isoform X1 [K00910; EC 2.7.11.15]
* ARPC5 (109253886): actin-related protein 2/3 complex subunit 5 [K05754]
* LDLR (109254084): low-density lipoprotein receptor [K12473]
* DNM2 (109254091): dynamin-2 isoform X1 [K23484; EC 3.6.5.5]
* RAB11B (109254219): ras-related protein Rab-11B [K07905]
* ARPC4 (109254390): actin-related protein 2/3 complex subunit 4 [K05755]
* CAV3 (109254405): caveolin-3 [K12959]
* SNX12 (109254607): sorting nexin-12 [K17918]
* IL2RG (109254610): cytokine receptor common subunit gamma [K05070]
* SMAP2 (109254860): stromal membrane-associated protein 2 [K12486]
* CHMP4A (109254985): charged multivesicular body protein 4a isoform X1 [K12194]
* GIT1 (109255204): ARF GTPase-activating protein GIT1 isoform X1 [K05737]
* CHMP2B (109255352): charged multivesicular body protein 2b [K12192]
* PIP5K1C (109255916): phosphatidylinositol 4-phosphate 5-kinase type-1 gamma isoform X1 [K00889; EC 2.7.1.68]
* SH3GL1 (109255947): endophilin-A2 isoform X1 [K11247]
* IQSEC1 (109256019): LOW QUALITY PROTEIN: IQ motif and SEC7 domain-containing protein 1-like [K12495]
* RAB7A (109256040): ras-related protein Rab-7a [K07897; EC 3.6.5.2]
* CLTC (109256112): clathrin heavy chain 1 [K04646]
* SH3KBP1 (109256385): SH3 domain-containing kinase-binding protein 1 isoform X1 [K12470]
* PIP5K1A (109256994): phosphatidylinositol 4-phosphate 5-kinase type-1 alpha isoform X1 [K00889; EC 2.7.1.68]
* VPS45 (109257054): vacuolar protein sorting-associated protein 45 isoform X1 [K12479]
* HSPA8 (109257415): heat shock cognate 71 kDa protein [K03283]
* RBSN (109257493): rabenosyn-5 isoform X1 [K12481]
* CHMP1B (109257626): charged multivesicular body protein 1b [K12197]
* 109257761: heat shock cognate 71 kDa protein-like [K03283]
* VPS28 (109258392): vacuolar protein sorting-associated protein 28 homolog isoform X1 [K12184]
* RAB5A (109258513): ras-related protein Rab-5A isoform X1 [K07887]
* RAB5C (109258524): ras-related protein Rab-5C [K07889]
* VPS25 (109258594): vacuolar protein-sorting-associated protein 25 isoform X1 [K12189]
* CLTCL1 (109258633): clathrin heavy chain 2 isoform X1 [K04646]
* ARF1 (109259593): ADP-ribosylation factor 1 [K07937]
* RAB11FIP3 (109259617): rab11 family-interacting protein 3 [K12485]
* 109259749: ADP-ribosylation factor 2 [K07937]
* HRAS (109259759): GTPase HRas [K02833]
* AP2A2 (109259784): AP-2 complex subunit alpha-2 isoform X1 [K11824]
* EPN1 (109259909): epsin-1 isoform X1 [K12471]
* ACTR2 (109260054): actin-related protein 2 isoform X1 [K17260]
* GRK7 (109260221): rhodopsin kinase isoform X1 [K00909; EC 2.7.11.14]
* IQSEC2 (109260278): IQ motif and SEC7 domain-containing protein 2 isoform X1 [K12495]
* CHMP2A (109260444): charged multivesicular body protein 2a [K12191]
* 109260541: heat shock 70 kDa protein 1-like [K03283]
* 109260547: MHC class I antigen [K06751]
* HSPA1A (109260550): heat shock 70 kDa protein 1A isoform X1 [K03283]
* 109260633: MHC class I antigen [K06751]
* 109260801: LOW QUALITY PROTEIN: IQ motif and SEC7 domain-containing protein 1-like [K12495]
* 109261321: MHC class I antigen [K06751]
* 109261353: MHC class I antigen [K06751]
* 109261485: MHC class I antigen [K06751]
* 109261493: MHC class I antigen [K06751]
* 109261573: MHC class I antigen [K06751]
* 109261804: epsin-2-like [K12471]
* 109261879: heat shock 70 kDa protein 1B-like [K03283]
* PRKCI (109262118): protein kinase C iota type isoform X1 [K06069; EC 2.7.11.13]
* PSD3 (109262235): PH and SEC7 domain-containing protein 3 isoform X1 [K12494]
* RAB11FIP1 (109262318): rab11 family-interacting protein 1 isoform X1 [K12484]
* PML (109262710): protein PML isoform X1 [K10054; EC 2.3.2.-]
* SMAD3 (109262802): mothers against decapentaplegic homolog 3 isoform X1 [K23605]
* RAB11A (109262826): ras-related protein Rab-11A [K07904]
* RAB11FIP5 (109262837): rab11 family-interacting protein 5 isoform X1 [K12484]
* SPG21 (109262847): maspardin isoform X1 [K19367]
* SNX1 (109262868): sorting nexin-1 isoform X1 [K17917]
* STAMBP (109262934): STAM-binding protein isoform X1 [K11866; EC 3.4.19.12]
* NEDD4 (109262946): E3 ubiquitin-protein ligase NEDD4 isoform X1 [K10591; EC 2.3.2.26]
* USP8 (109262999): ubiquitin carboxyl-terminal hydrolase 8 [K11839; EC 3.4.19.12]
* EHD4 (109263116): EH domain-containing protein 4 [K12477]
* ASAP2 (109263349): arf-GAP with SH3 domain, ANK repeat and PH domain-containing protein 2 [K12488]
* SNX3 (109263504): sorting nexin-3 [K17918]
* WIPF3 (109263605): WAS/WASL-interacting protein family member 3 [K19475]
* GRK1 (109264025): rhodopsin kinase isoform X1 [K00909; EC 2.7.11.14]
* RUFY2 (109264329): RUN and FYVE domain-containing protein 2 isoform X1 [K12482]
* VPS26A (109264347): vacuolar protein sorting-associated protein 26A isoform X1 [K18466]
* PSD4 (109264425): PH and SEC7 domain-containing protein 4 isoform X1 [K12494]
* 109264573: WASH complex subunit FAM21-like isoform X1 [K18462]
* AGAP1 (109264859): arf-GAP with GTPase, ANK repeat and PH domain-containing protein 1 isoform X1 [K12491]
* ARPC2 (109265076): actin-related protein 2/3 complex subunit 2 [K05758]
* CXCR1 (109265077): C-X-C chemokine receptor type 1 [K04175]
* CXCR2 (109265081): C-X-C chemokine receptor type 2 [K05050]
* CYTH4 (109265229): cytohesin-4 [K18441]
* EEA1 (109265321): early endosome antigen 1 isoform X1 [K12478]
* WASHC3 (109265413): WASH complex subunit CCDC53 isoform X1 [K18463]
* WASHC4 (109265447): WASH complex subunit SWIP isoform X1 [K18465]
* IL2RB (109265527): interleukin-2 receptor subunit beta isoform X1 [K05069]
* ARFGAP3 (109265671): ADP-ribosylation factor GTPase-activating protein 3 isoform X1 [K12493]
* VPS36 (109266002): vacuolar protein-sorting-associated protein 36 isoform X1 [K12190]
* SPART (109266039): spartin isoform X1 [K19366]
* TFRC (109266237): transferrin receptor protein 1 [K06503]
* EHD3 (109266320): EH domain-containing protein 3 [K12476]
* CBLB (109266341): E3 ubiquitin-protein ligase CBL-B isoform X1 [K22517; EC 2.3.2.27]
* SNX4 (109266520): sorting nexin-4 isoform X1 [K17919]
* ACAP2 (109266572): arf-GAP with coiled-coil, ANK repeat and PH domain-containing protein 2 isoform X1 [K12489]
* DNAJC6 (109266727): putative tyrosine-protein phosphatase auxilin isoform X1 [K09526]
* ZFYVE9 (109266878): zinc finger FYVE domain-containing protein 9 isoform X1 [K04679]
* EPS15 (109266890): epidermal growth factor receptor substrate 15 isoform X1 [K12472]
* 109267137: folate receptor [K13649]
* 109267139: folate receptor [K13649]
* 109267142: folate receptor [K13649]
* ARAP1 (109267149): arf-GAP with Rho-GAP domain, ANK repeat and PH domain-containing protein 1 isoform X1 [K18439]
* ARRB1 (109267207): beta-arrestin-1 isoform X1 [K04439]
* RAB10 (109267300): ras-related protein Rab-10 [K07903]
* CLTB (109267551): clathrin light chain B isoform X1 [K04645]
* FGFR4 (109267570): fibroblast growth factor receptor 4 isoform X1 [K05095; EC 2.7.10.1]
* GRK6 (109267583): G protein-coupled receptor kinase 6 [K08291; EC 2.7.11.16]
* EGFR (109267979): epidermal growth factor receptor isoform X1 [K04361; EC 2.7.10.1]
* AMPH (109268030): amphiphysin isoform X1 [K12562]
* ARF6 (109268511): ADP-ribosylation factor 6 [K07941]
* 109268563: uncharacterized protein LOC109268563 [K23612]
* CAPZA3 (109268680): F-actin-capping protein subunit alpha-3 [K10364]
* WASL (109268919): neural Wiskott-Aldrich syndrome protein [K23612]
* ARF5 (109268935): ADP-ribosylation factor 5 [K07940]
* ARFGEF1 (109269307): brefeldin A-inhibited guanine nucleotide-exchange protein 1 isoform X1 [K18442]
* CHMP4C (109269421): charged multivesicular body protein 4c [K24782]
* WWP1 (109269443): NEDD4-like E3 ubiquitin-protein ligase WWP1 isoform X1 [K05633; EC 2.3.2.26]
* GRK4 (109269752): G protein-coupled receptor kinase 4 isoform X1 [K08291; EC 2.7.11.16]
* FGFR3 (109269781): fibroblast growth factor receptor 3 isoform X1 [K05094; EC 2.7.10.1]
* ACTR3 (109269943): actin-related protein 3 [K18584]
* TGFBR1 (109270084): TGF-beta receptor type-1 isoform X1 [K04674; EC 2.7.11.30]
* CLTA (109270144): clathrin light chain A isoform X1 [K04644]
* RAB5B (109270310): ras-related protein Rab-5B [K07888]
* RNF41 (109270324): E3 ubiquitin-protein ligase NRDP1 [K11981; EC 2.3.2.27]
* CXCR4 (109270372): C-X-C chemokine receptor type 4 [K04189]
* KIF5A (109270378): kinesin heavy chain isoform X1 [K10396; EC 5.6.1.3]
* AGAP2 (109270388): arf-GAP with GTPase, ANK repeat and PH domain-containing protein 2 isoform X1 [K17848]
* MDM2 (109270482): E3 ubiquitin-protein ligase Mdm2 isoform X1 [K06643; EC 2.3.2.27]
* IST1 (109270674): IST1 homolog isoform X1 [K19476]
* VPS4A (109270708): vacuolar protein sorting-associated protein 4A isoform X1 [K12196]
* PARD6A (109270759): partitioning defective 6 homolog alpha isoform X1 [K06093]
* KIF5C (109270811): kinesin heavy chain [K10396; EC 5.6.1.3]
* VPS35 (109270988): vacuolar protein sorting-associated protein 35 [K18468]
* STAM2 (109271174): signal transducing adapter molecule 2 isoform X1 [K04705]
* TSG101 (109271221): tumor susceptibility gene 101 protein isoform X1 [K12183]
* CAPZA1 (109272064): F-actin-capping protein subunit alpha-1 isoform X1 [K10364]
* PARD6B (109272278): partitioning defective 6 homolog beta [K06093]
* ARFGEF2 (109272308): brefeldin A-inhibited guanine nucleotide-exchange protein 2 isoform X1 [K18442]
* SRC (109272472): proto-oncogene tyrosine-protein kinase Src isoform X1 [K05704; EC 2.7.10.2]
* ITCH (109272538): E3 ubiquitin-protein ligase Itchy homolog isoform X1 [K05632; EC 2.3.2.26]
* CHMP4B (109272546): charged multivesicular body protein 4b [K12194]
* ZFYVE27 (109272733): protrudin isoform X1 [K19368]
* GBF1 (109272815): Golgi-specific brefeldin A-resistance guanine nucleotide exchange factor 1 [K18443]
* PSD (109272819): PH and SEC7 domain-containing protein 1 isoform X1 [K12494]
* RAB11FIP2 (109272963): rab11 family-interacting protein 2 isoform X1 [K12484]
* GRK5 (109272977): G protein-coupled receptor kinase 5 isoform X1 [K08291; EC 2.7.11.16]
* FGFR2 (109272992): fibroblast growth factor receptor 2 isoform X1 [K05093; EC 2.7.10.1]
* ASAP1 (109273120): arf-GAP with SH3 domain, ANK repeat and PH domain-containing protein 1 isoform X1 [K12488]
* WASHC5 (109273156): WASH complex subunit strumpellin isoform X1 [K18464]
* WIPF1 (109273253): WAS/WASL-interacting protein family member 1 isoform X1 [K19475]
* IGF1R (109273360): insulin-like growth factor 1 receptor [K05087; EC 2.7.10.1]
* SH3GL3 (109273530): endophilin-A3 isoform X1 [K11247]
* STAM (109273677): signal transducing adapter molecule 1 isoform X1 [K04705]
* IL2RA (109273771): interleukin-2 receptor subunit alpha isoform X1 [K05068]
* ACAP3 (109273850): arf-GAP with coiled-coil, ANK repeat and PH domain-containing protein 3 [K12489]
* PRKCZ (109273956): protein kinase C zeta type isoform X1 [K18952; EC 2.7.11.13]
* CAPZB (109274221): F-actin-capping protein subunit beta isoform X1 [K10365]
* CDC42 (109274276): cell division control protein 42 homolog [K04393]
* ASAP3 (109274296): LOW QUALITY PROTEIN: arf-GAP with SH3 domain, ANK repeat and PH domain-containing protein 3 [K12488]
* LDLRAP1 (109274334): low density lipoprotein receptor adapter protein 1 isoform X1 [K12474]
* SNX5 (109274682): sorting nexin-5 isoform X1 [K17920]
* ZFYVE16 (109274924): zinc finger FYVE domain-containing protein 16 isoform X1 [K04679]
* PLD1 (109275130): phospholipase D1 isoform X1 [K01115; EC 3.1.4.4]
* AP2M1 (109275219): AP-2 complex subunit mu isoform X1 [K11826]
* PIP5K1B (109275437): phosphatidylinositol 4-phosphate 5-kinase type-1 beta isoform X1 [K00889; EC 2.7.1.68]
* VPS4B (109275620): vacuolar protein sorting-associated protein 4B [K12196]
* NEDD4L (109275670): E3 ubiquitin-protein ligase NEDD4-like isoform X1 [K13305; EC 2.3.2.26]
* SMAD2 (109275745): mothers against decapentaplegic homolog 2 isoform X1 [K04500]
* DAB2 (109275837): disabled homolog 2 isoform X1 [K12475]
* WASHC1 (109276227): WAS protein family homolog 1 [K18461]
* IQSEC3 (109276228): IQ motif and SEC7 domain-containing protein 3 isoform X1 [K12495]
* PARD3 (109276301): partitioning defective 3 homolog isoform X1 [K04237]
* KIF5B (109276315): kinesin-1 heavy chain [K10396; EC 5.6.1.3]
* HGS (109276777): hepatocyte growth factor-regulated tyrosine kinase substrate isoform X1 [K12182]
* CHMP6 (109276799): charged multivesicular body protein 6 isoform X1 [K12195]
* CYTH1 (109276844): cytohesin-1 isoform X1 [K18441]
* SMURF2 (109277076): E3 ubiquitin-protein ligase SMURF2 isoform X1 [K04678; EC 2.3.2.26]
* VPS37A (109277207): vacuolar protein sorting-associated protein 37A isoform X1 [K12185]
* CHMP7 (109277333): charged multivesicular body protein 7 [K15053]
* GIT2 (109277460): ARF GTPase-activating protein GIT2 isoform X1 [K12487]
* RAB35 (109277546): ras-related protein Rab-35 isoform X1 [K07876]
* VPS29 (109277664): vacuolar protein sorting-associated protein 29 isoform X1 [K18467]
* ARPC3 (109277667): actin-related protein 2/3 complex subunit 3 isoform X1 [K05756]
* VPS37B (109277722): vacuolar protein sorting-associated protein 37B isoform X1 [K12185]
* CBL (109278523): E3 ubiquitin-protein ligase CBL [K04707; EC 2.3.2.27]
* BIN1 (109278792): myc box-dependent-interacting protein 1 isoform X1 [K12562]
* 109278822: F-actin-capping protein subunit alpha-1 [K10364]
* SNX2 (109278874): sorting nexin-2 isoform X1 [K17917]
* RUFY1 (109278958): RUN and FYVE domain-containing protein 1 isoform X1 [K12482]
* PDGFRA (109278988): platelet-derived growth factor receptor alpha [K04363; EC 2.7.10.1]
* ARF4 (109279099): ADP-ribosylation factor 4 [K07939]
* TRAF6 (109279193): TNF receptor-associated factor 6 [K03175; EC 2.3.2.27]

Compounds on the reference map, across all species
GDP; GTP; 1-Phosphatidyl-1D-myo-inositol 3-phosphate; 1-Phosphatidyl-D-myo-inositol 4,5-bisphosphate; Phosphatidylinositol-3,4,5-trisphosphate; 1-Phosphatidyl-1D-myo-inositol 3,5-bisphosphate

Related pathways
* Cytokine-cytokine receptor interaction; Phosphatidylinositol signaling system; SNARE interactions in vesicular transport; Lysosome; TGF-beta signaling pathway
